Tetrahydrofolate interconversion in Penicillium nordicum

Class: One-carbon metabolism. Proteins placed by automatic annotation (unreviewed entries).

Member: glycine hydroxymethyltransferase (EC 2.1.2.1). Genes: ACN38_g6394 (A0A0M8P0M6), ACN38_g11329 (A0A0N0RXP1)
  (6R)-5,10-methylene-5,6,7,8-tetrahydrofolate + glycine + H2O = (6S)-5,6,7,8-tetrahydrofolate + L-serine [RHEA:15481]
Member: formate--tetrahydrofolate ligase (EC 6.3.4.3). Genes: ACN38_g8308 (A0A0M8P506)
  (6S)-5,6,7,8-tetrahydrofolate + formate + ATP = (6R)-10-formyltetrahydrofolate + ADP + phosphate [RHEA:20221]
Other members. Genes: ACN38_g835 (A0A0M8PA33), ACN38_g730 (A0A0M8PHJ5)
